purine nucleotides degradation I (plants)

Organism: Catharanthus roseus
Source: CroseusCyc enzyme list, placed on PMN pathways by enzyme name (computationally predicted pathway/genome database)

Identifier: PWY-5044
Synonyms: purine nucleotide catabolism (aerobic)
Pathway class: Purine Nucleotide Degradation
Sub-pathways: superpathway of guanosine nucleotides degradation (plants); adenosine nucleotides degradation I
Linked pathways: urate -> urate conversion to allantoin I
Evidence in the reference record: curator inference

Summary (from the reference record of this pathway):
In most plants, purine nucleotides are completely degraded to CO2 and ammonia via the ureides (S)-(+)-allantoin and allantoate. This degradation proceeds via the intermediates xanthine and urate. The initial step of AMP degradation is the conversion of AMP to IMP, which is converted to xanthine in two alternative routes, via xanthosine or hypoxanthine. The initial step of GMP degradation is the conversion of GMP to guanosine, which is also degraded to xanthine in two ways, via guanine or xanthosine. Studies in tea leaves and cultured Catharanthus roseus cells showed that guanosine deaminase activity was much higher than that of guanine deaminase. It indicates the degradation pathway of GMP via xanthosine is likely to be the major route. Xanthine is then converted to urate by xanthine dehydrogenase [PMID 14726515]. The product of this pathway, urate, is converted to to (S)-(+)-allantoin as described in urate degradation to allantoin I. The plant pathway is very similar to that found in mammals. However, mammals do not have the enzyme guanosine deaminase (EC 3.5.4.15) [PMID 14725335] (see purine nucleotides degradation II (aerobic)).

Steps:
[guanosine nucleotides degradation II]
1. GMP + H2O => guanosine + phosphate (EC 3.1.3.5; RXN-7609)
   no enzyme is linked to this step in the database
2. guanosine + H2O => D-ribofuranose + guanine (EC 3.2.2.1; RXN0-366)
   no enzyme is linked to this step in the database
3. H+ + H2O + guanine => xanthine + ammonium (EC 3.5.4.3; GUANINE-DEAMINASE-RXN)
   enzyme: guanine deaminase, encoded by CRO_126102
4. xanthine + NAD+ + H2O <=> urate + NADH + H+ (EC 1.17.1.4; RXN0-901)
   enzyme: xanthine:NAD+ oxidoreductase, encoded by CRO_135920
[guanosine nucleotides degradation I]
5. H+ + H2O + guanosine => ammonium + xanthosine (EC 3.5.4.15; GUANOSINE-DEAMINASE-RXN)
   no enzyme is linked to this step in the database
   follows step 1
6. xanthosine + H2O => D-ribofuranose + xanthine (EC 3.2.2.1; RXN0-363)
   no enzyme is linked to this step in the database
[adenosine nucleotides degradation I]
7. H+ + AMP + H2O => IMP + ammonium (EC 3.5.4.17, 3.5.4.6; AMP-DEAMINASE-RXN)
   enzyme: AMP deaminase, encoded by CRO_137419, CRO_128625
8. IMP + H2O + NAD+ <=> XMP + NADH + H+ (EC 1.1.1.205; IMP-DEHYDROG-RXN)
   enzyme: inosine 5'-monophosphate dehydrogenase, encoded by CRO_138681
9. XMP + H2O => xanthosine + phosphate (EC 3.1.3.5; XMPXAN-RXN)
   no enzyme is linked to this step in the database
10. IMP + H2O => inosine + phosphate (EC 3.1.3.99, 3.1.3.5; RXN-7607)
   no enzyme is linked to this step in the database
   follows step 7
11. inosine + H2O => D-ribofuranose + hypoxanthine (EC 3.2.2.2; INOSINE-NUCLEOSIDASE-RXN)
   enzyme: inosine nucleosidase, encoded by CRO_123947, CRO_113902, CRO_124631
12. hypoxanthine + NAD+ + H2O => xanthine + NADH + H+ (EC 1.17.1.4; RXN-7682)
   enzyme: hypoxanthine hydroxylase, encoded by CRO_135920

Genes (8): CRO_126102, CRO_135920, CRO_137419, CRO_128625, CRO_138681, CRO_123947, CRO_113902, CRO_124631
